Organism: Microbacterium rhizomatis. Proteins placed by automatic annotation (unreviewed entries).

Sub-pathway: sn-glycerol 3-phosphate from glycerol
Step 1 of 1: glycerol kinase (EC 2.7.1.30). Genes: glpK (F6B43_06790, A0A5J5J5G6)
  glycerol + ATP = sn-glycerol 3-phosphate + ADP + H(+) [RHEA:21644]

Pathway: glycerol degradation via glycerol kinase pathway (polyol metabolism) in Microbacterium rhizomatis.
